Glycogen biosynthesis in Gouania willdenowi

Class: Glycan biosynthesis. Proteins placed by automatic annotation (unreviewed entries).

Member: glycogen(starch) synthase (EC 2.4.1.11). Genes: gys1 (A0A8C5GVK5)
  [(1->4)-alpha-D-glucosyl](n) + UDP-alpha-D-glucose = [(1->4)-alpha-D-glucosyl](n+1) + UDP + H(+) [RHEA:18549]
Member: UTP--glucose-1-phosphate uridylyltransferase (EC 2.7.7.9). Genes: LOC114476406 (A0A8C5HMW1), LOC114477216 (A0A8C5HS82)
  alpha-D-glucose 1-phosphate + UTP + H(+) = UDP-alpha-D-glucose + diphosphate [RHEA:19889]
